Lysine biosynthesis VI

Organism: Malus domestica
Source: Plant Reactome R-MDO-1119419; GO: obsolete L-lysine biosynthetic process via diaminopimelate (GO:0009089)

Inferred computationally, by protein orthology, from the curated rice pathway; names of forms and residue numbers follow that pathway's proteins.

Parent pathway: Amino acid biosynthesis

Steps (the source gives no order; links and order are inferred where one step's product is used by another):

Reaction 1: aspartate kinase plastidic
Reaction: L-Asp + ATP → 4-Phospho-L-aspartate + ADP
Takes place in: plastid stroma
Catalyst: aspartate kinase, aspartate kinase activity (EC 2.7.2.4)
Where:
  L-Asp = L-aspartate(1-)
  4-Phospho-L-aspartate = 4-phospho-L-aspartic acid
  aspartate kinase = any of Homologues of aspartokinase (LOC_OS03G63330.1), Homologues of bifunctional aspartokinase/homoserine dehydrogenase (LOC_OS08G25390.1)
  Homologues of aspartokinase (LOC_OS03G63330.1) = any of LOC103425766, LOC103433177, LOC103421581
  Homologues of bifunctional aspartokinase/homoserine dehydrogenase (LOC_OS08G25390.1) = any of MD10G0003300, LOC103425227
Followed by: step 2

Reaction 2: aspartate-semialdehyde dehydrogenase plastidic
Reaction: 4-Phospho-L-aspartate + NADPH + H+ → L-Aspartate 4-semialdehyde + NADP+ + Pi
Takes place in: plastid stroma
Catalyst: Homologues of semialdehyde dehydrogenase (LOC_OS03G55280.1), aspartate-semialdehyde dehydrogenase (NADP+) activity (EC 1.2.1.11)
Where:
  L-Aspartate 4-semialdehyde = L-aspartic 4-semialdehyde
  Homologues of semialdehyde dehydrogenase (LOC_OS03G55280.1) = any of LOC103451531, LOC103444584
Follows, from another pathway: aspartate kinase (in Homoserine biosynthesis)
Followed by: step 3

Reaction 3: dihydrodipicolinate synthase plastidic
Reaction: L-Aspartate 4-semialdehyde + PYR → 2,3-Dihydrodipicolinate + 2 H2O
Takes place in: plastid stroma
Catalyst: LOC103405881, amine-lyase activity (EC 4.3.3)
Where:
  PYR = pyruvate
  2,3-Dihydrodipicolinate = (S)-2,3-dihydrodipicolinic acid
Followed by: step 4

Reaction 4: dihydrodipicolinate reductase plastidic
Reaction: 2,3-Dihydrodipicolinate + H+ + NAD(P)H → L-2,3,4,5-Tetrahydrodipicolinate + NAD(P)+
Takes place in: plastid stroma
Catalyst: dihydrodipicolinate reductase, 4-hydroxy-tetrahydrodipicolinate reductase activity (EC 1.17.1.8)
Where:
  NAD(P)H = any of NADH, NADPH
  L-2,3,4,5-Tetrahydrodipicolinate = (S)-2,3,4,5-tetrahydrodipicolinate(2-)
  NAD(P)+ = any of NAD+, NADP+
  dihydrodipicolinate reductase = any of MD15G0125300, Homologues of dihydrodipicolinate reductase (LOC_OS03G02570.1)
  Homologues of dihydrodipicolinate reductase (LOC_OS03G02570.1) = any of LOC103439720, MD01G0160300, MD01G0160400
Follows, from another pathway: dihydrodipicolinate synthase (in Lysine biosynthesis I)
Followed by: step 5

Reaction 5: diaminopimelate aminotransferase plastidic
Reaction: L-2,3,4,5-Tetrahydrodipicolinate + L-Glu + H2O → LL-2,6-Diaminopimelate + 2OG
Takes place in: plastid stroma
Catalyst: diaminopimelate aminotransferase, transaminase activity (EC 2.6.1)
Where:
  L-Glu = L-glutamate(1-)
  LL-2,6-Diaminopimelate = LL-2,6-diaminopimelic acid
  2OG = 2-oxoglutarate(2-)
  diaminopimelate aminotransferase = any of Homologues of Aminotransferase (LOC_Os03g09910), Homologues of diaminopimelate aminotransferase (LOC_Os03g18810)
  Homologues of Aminotransferase (LOC_Os03g09910) = any of MD15G0349200, LOC103425337
  Homologues of diaminopimelate aminotransferase (LOC_Os03g18810) = any of LOC103436467, MD10G0095200
Follows, from another pathway: dihydrodipicolinate reductase (in Lysine biosynthesis I)

Reaction 6: diaminopimelate decarboxylase plastidic
Reaction: H+ + meso-diaminopimelate → CO2 + L-Lys
Takes place in: plastid stroma
Catalyst: Homologues of pyridoxal-dependent decarboxylase protein (LOC_OS02G24354.1), diaminopimelate decarboxylase activity (EC 4.1.1.20)
Where:
  meso-diaminopimelate = meso-2,6-diaminopimelic acid
  L-Lys = L-lysinium(1+)
  Homologues of pyridoxal-dependent decarboxylase protein (LOC_OS02G24354.1) = any of LOC103440371, LOC103448417

Participating genes (18): LOC103405881, LOC103421581, LOC103425227, LOC103425337, LOC103425766, LOC103433177, LOC103436467, LOC103439720, LOC103440371, LOC103444584, LOC103448417, LOC103451531, MD01G0160300, MD01G0160400, MD10G0003300, MD10G0095200, MD15G0125300, MD15G0349200